Phospholipid metabolism in Bacillus thuringiensis

Class: Lipid metabolism. Proteins placed by automatic annotation (unreviewed entries).

Member: acyl phosphate:glycerol-3-phosphate acyltransferase (EC 2.3.1.275). Genes: plsY (CAB88_18175, A0A0G3EAM6), plsY (CAB88_12025, A0A1B1L5N7)
  an acyl phosphate + sn-glycerol 3-phosphate = a 1-acyl-sn-glycero-3-phosphate + phosphate [RHEA:34075]
Member: phosphate acyltransferase (EC 2.3.1.274). Genes: plsX (CAB88_19680, A0A1W6WRH2)
  a fatty acyl-[ACP] + phosphate = an acyl phosphate + holo-[ACP] [RHEA:42292]
